Pyrimidine metabolism in Lactobacillus hokkaidonensis JCM 18461 LOOC260
Subsystem of EMBL GEMs Lactobacillus hokkaidonensis JCM 18461 LOOC260, a genome-scale metabolic model of Lactobacillus hokkaidonensis JCM 18461 LOOC260. It holds 4 reactions and 3 genes.
The model file names no subsystems; reactions are grouped by the subsystem or pathway that their identifiers have in BiGG, VMH, KEGG or MetaCyc, so a group may be only a fragment of its pathway.

- DCMP + H+ + H2O ⇌ DUMP + Ammonium in the cytosol. DCMP deaminase (EC 3.5.4.12), encoded by WP_082232328.1.
- Cytosine + Alpha-D-Ribose 1-phosphate → Cytidine + Phosphate in the cytosol. Pyrimidine-nucleoside phosphorylase (cytosine) (EC 2.4.2.2), encoded by WP_041094450.1.
- Cytidine + ITP → CMP + H+ + IDP in the cytosol. ITP:cytidine 5'-phosphotransferase (EC 2.7.1.48), encoded by WP_041095252.1.
- ITP + Uridine → H+ + IDP + UMP in the cytosol. Uridine kinase (ITP:Uridine) (EC 2.7.1.48), encoded by WP_041095252.1.

Genes: WP_082232328.1, WP_041095252.1, WP_041094450.1